EMBL GEMs Rhodococcus pyridinivorans SB3094: Phosphate and sulfur
Organism: Rhodococcus pyridinivorans SB3094
4 reactions and 2 genes.
The model file names no subsystems; reactions are grouped by the subsystem or pathway that their identifiers have in BiGG, VMH, KEGG or MetaCyc, so a group may be only a fragment of its pathway.

1. FmnRD dependent monooxygenase  methanesulfonate (FDMO_1)
   Methanesulfonate + O2 + Flavin mononucleotide reduced => Formaldehyde + FMN + H+ + H2O + Sulfite  (cytosol)
   Genes: Y013_RS17490 [WP_024102757_1]

2. Sulfite reductase  NADPH2 (SULR_1), EC 1.8.1.2
   4 H+ + 3 Nicotinamide adenine dinucleotide phosphate - reduced + Sulfite => 3 H2O + Hydrogen sulfide + 3 Nicotinamide adenine dinucleotide phosphate  (cytosol)
   Genes: Y013_RS23415 [WP_024103650_1]

3. FMN dependent monooxygenase  hexanesulfonate (FDMO3_1)
   O2 + Flavin mononucleotide reduced + Hexanesulfonate => FMN + H+ + H2O + Sulfite + Hexanal  (cytosol)
   Genes: Y013_RS17490 [WP_024102757_1]

4. FMN dependent monooxygenase  taurine (FDMO4_1)
   O2 + Taurine + Flavin mononucleotide reduced => FMN + H+ + H2O + Sulfite + Aminoacetaldehyde  (cytosol)
   Genes: Y013_RS17490 [WP_024102757_1]